# BGIOSGA004939 targets (part 7 of 8)

Organism: Oryza sativa Indica Group
Source: PlantRegMap
Method: promoter scan with the factor's binding motif, no further support

Genes with the motif in their promoter, continued:
BGIOSGA007902, BGIOSGA034137, BGIOSGA027829, BGIOSGA035308, BGIOSGA030751, BGIOSGA023306, BGIOSGA033500, BGIOSGA009779, BGIOSGA029250, BGIOSGA000443, BGIOSGA030090, BGIOSGA015780, BGIOSGA007746, BGIOSGA035985, BGIOSGA012701, BGIOSGA009181, BGIOSGA036796, BGIOSGA034406, BGIOSGA017496, BGIOSGA029867, BGIOSGA029086, BGIOSGA027417, BGIOSGA037722, BGIOSGA035061, BGIOSGA017405,
BGIOSGA012655, BGIOSGA011056, BGIOSGA035059, BGIOSGA019444, BGIOSGA036594, BGIOSGA007504, BGIOSGA021625, BGIOSGA002663, BGIOSGA037100, BGIOSGA032141, BGIOSGA023911, BGIOSGA019850, BGIOSGA015666, BGIOSGA005710, BGIOSGA037146, BGIOSGA004471, BGIOSGA037704, BGIOSGA037714, BGIOSGA013005, BGIOSGA021647, BGIOSGA022510, BGIOSGA036811, BGIOSGA009338, BGIOSGA007681, BGIOSGA017470,
BGIOSGA021330, BGIOSGA006258, BGIOSGA023940, BGIOSGA015343, BGIOSGA037871, BGIOSGA026681, BGIOSGA033568, BGIOSGA028986, BGIOSGA037798, BGIOSGA029466, BGIOSGA031847, BGIOSGA005999, BGIOSGA008461, BGIOSGA002812, BGIOSGA019696, BGIOSGA039305, BGIOSGA018542, BGIOSGA009178, BGIOSGA018241, BGIOSGA004996, BGIOSGA018413, BGIOSGA003314, BGIOSGA025601, BGIOSGA018213, BGIOSGA006310,
BGIOSGA023081, BGIOSGA002353, BGIOSGA027568, BGIOSGA007895, BGIOSGA011861, BGIOSGA004185, BGIOSGA010912, BGIOSGA031395, BGIOSGA016328, BGIOSGA010029, BGIOSGA005021, BGIOSGA010630, BGIOSGA027715, BGIOSGA034045, BGIOSGA011583, BGIOSGA034017, BGIOSGA039840, BGIOSGA003166, BGIOSGA021772, BGIOSGA035284, BGIOSGA018391, BGIOSGA013652, BGIOSGA024888, BGIOSGA008035, BGIOSGA020259,
BGIOSGA021912, BGIOSGA030862, BGIOSGA025564, BGIOSGA025344, BGIOSGA005933, BGIOSGA000835, BGIOSGA009309, BGIOSGA019826, BGIOSGA003032, BGIOSGA007705, BGIOSGA008694, BGIOSGA018294, BGIOSGA010472, BGIOSGA031544, BGIOSGA013044, BGIOSGA013733, BGIOSGA002654, BGIOSGA000549, BGIOSGA001039, BGIOSGA028363, BGIOSGA003478, BGIOSGA038444, BGIOSGA027700, BGIOSGA014714, BGIOSGA038003,
BGIOSGA037131, BGIOSGA013343, BGIOSGA021182, BGIOSGA026355, BGIOSGA037989, BGIOSGA037144, BGIOSGA020090, BGIOSGA026107, BGIOSGA006061, BGIOSGA027347, BGIOSGA010812, BGIOSGA030643, BGIOSGA030865, BGIOSGA023117, BGIOSGA028654, BGIOSGA006039, BGIOSGA030250, BGIOSGA031734, BGIOSGA013745, BGIOSGA024692, BGIOSGA020573, BGIOSGA024353, BGIOSGA018701, BGIOSGA029081, BGIOSGA028807,
BGIOSGA015889, BGIOSGA038908, BGIOSGA026239, BGIOSGA037196, BGIOSGA024956, BGIOSGA034049, BGIOSGA020943, BGIOSGA026131, BGIOSGA016874, BGIOSGA002422, BGIOSGA014233, BGIOSGA029591, BGIOSGA023967, BGIOSGA033358, BGIOSGA003959, BGIOSGA022360, BGIOSGA010642, BGIOSGA008211, BGIOSGA010000, BGIOSGA033279, BGIOSGA006889, BGIOSGA035543, BGIOSGA014592, BGIOSGA014732, BGIOSGA008113,
BGIOSGA015016, BGIOSGA035828, BGIOSGA019517, BGIOSGA025389, BGIOSGA005236, BGIOSGA010325, BGIOSGA037688, BGIOSGA025879, BGIOSGA008877, BGIOSGA006008, BGIOSGA026490, BGIOSGA018064, BGIOSGA034547, BGIOSGA002586, BGIOSGA017250, BGIOSGA034702, BGIOSGA018425, BGIOSGA019277, BGIOSGA010335, BGIOSGA017176, BGIOSGA028467, BGIOSGA020377, BGIOSGA009904, BGIOSGA009416, BGIOSGA028479,
BGIOSGA031998, BGIOSGA020772, BGIOSGA005285, BGIOSGA012197, BGIOSGA022429, BGIOSGA033518, BGIOSGA037592, BGIOSGA025250, BGIOSGA015615, BGIOSGA032316, BGIOSGA000496, BGIOSGA033765, BGIOSGA021174, BGIOSGA031975, BGIOSGA026445, BGIOSGA003861, BGIOSGA028672, BGIOSGA040308, BGIOSGA021631, BGIOSGA014838, BGIOSGA002198, BGIOSGA033422, BGIOSGA036316, BGIOSGA001731, BGIOSGA032904,
BGIOSGA011983, BGIOSGA001801, BGIOSGA021402, BGIOSGA003670, BGIOSGA033109, BGIOSGA019554, BGIOSGA000679, BGIOSGA034678, BGIOSGA007027, BGIOSGA027712, BGIOSGA004389, BGIOSGA031637, BGIOSGA028592, BGIOSGA032425, BGIOSGA018003, BGIOSGA023026, BGIOSGA005108, BGIOSGA033426, BGIOSGA026733, BGIOSGA010748, BGIOSGA001924, BGIOSGA017296, BGIOSGA033904, BGIOSGA017411, BGIOSGA032768,
BGIOSGA002952, BGIOSGA020027, BGIOSGA024797, BGIOSGA001307, BGIOSGA030691, BGIOSGA004783, BGIOSGA029865, BGIOSGA014836, BGIOSGA010993, BGIOSGA027599, BGIOSGA013673, BGIOSGA013638, BGIOSGA020037, BGIOSGA012949, BGIOSGA012721, BGIOSGA014272, BGIOSGA008945, BGIOSGA020940, BGIOSGA014882, BGIOSGA030071, BGIOSGA003045, BGIOSGA001992, BGIOSGA021926, BGIOSGA025155, BGIOSGA028632,
BGIOSGA035562, BGIOSGA022570, BGIOSGA028590, BGIOSGA031789, BGIOSGA003623, BGIOSGA027851, BGIOSGA012930, BGIOSGA027479, BGIOSGA010049, BGIOSGA036792, BGIOSGA028092, BGIOSGA013264, BGIOSGA024728, BGIOSGA000075, BGIOSGA040631, BGIOSGA006744, BGIOSGA033210, BGIOSGA011430, BGIOSGA011437, BGIOSGA009752, BGIOSGA027010, BGIOSGA026354, BGIOSGA018386, BGIOSGA017811, BGIOSGA001854,
BGIOSGA017575, BGIOSGA005211, BGIOSGA036742, BGIOSGA028141, BGIOSGA019211, BGIOSGA002823, BGIOSGA008511, BGIOSGA025711, BGIOSGA028933, BGIOSGA028927, BGIOSGA026578, BGIOSGA038284, BGIOSGA032060, BGIOSGA018172, BGIOSGA010994, BGIOSGA030600, BGIOSGA003551, BGIOSGA035123, BGIOSGA018994, BGIOSGA003385, BGIOSGA022268, BGIOSGA026399, BGIOSGA031894, BGIOSGA032900, BGIOSGA001927,
BGIOSGA022992, BGIOSGA002073, BGIOSGA032113, BGIOSGA029744, BGIOSGA012627, BGIOSGA007092, BGIOSGA025680, BGIOSGA033290, BGIOSGA012194, BGIOSGA004689, BGIOSGA036867, BGIOSGA031594, BGIOSGA038590, BGIOSGA031939, BGIOSGA004954, BGIOSGA025450, BGIOSGA030368, BGIOSGA030546, BGIOSGA012953, BGIOSGA013067, BGIOSGA008905, BGIOSGA022532, BGIOSGA002642, BGIOSGA024674, BGIOSGA026347,
BGIOSGA035145, BGIOSGA002582, BGIOSGA014263, BGIOSGA035391, BGIOSGA025234, BGIOSGA005023, BGIOSGA013933, BGIOSGA010464, BGIOSGA028227, BGIOSGA019555, BGIOSGA038184, BGIOSGA006063, BGIOSGA004420, BGIOSGA031497, BGIOSGA016751, BGIOSGA032971, BGIOSGA020661, BGIOSGA030408, BGIOSGA005942, BGIOSGA000238, BGIOSGA011978, BGIOSGA018047, BGIOSGA011089, BGIOSGA006134, BGIOSGA018744,
BGIOSGA014322, BGIOSGA021160, BGIOSGA002572, BGIOSGA000236, BGIOSGA033798, BGIOSGA022630, BGIOSGA029615, BGIOSGA018461, BGIOSGA014399, BGIOSGA028787, BGIOSGA034528, BGIOSGA023747, BGIOSGA012009, BGIOSGA014455, BGIOSGA003290, BGIOSGA033053, BGIOSGA014422, BGIOSGA030149, BGIOSGA037886, BGIOSGA003865, BGIOSGA022352, BGIOSGA038220, BGIOSGA007062, BGIOSGA012982, BGIOSGA016450,
BGIOSGA027383, BGIOSGA022296, BGIOSGA002017, BGIOSGA002907, BGIOSGA015304, BGIOSGA028146, BGIOSGA028867, BGIOSGA023562, BGIOSGA022391, BGIOSGA023448, BGIOSGA027898, BGIOSGA027400, BGIOSGA006028, BGIOSGA011848, BGIOSGA019296, BGIOSGA025587, BGIOSGA018840, BGIOSGA003887, BGIOSGA002284, BGIOSGA024800, BGIOSGA002659, BGIOSGA022756, BGIOSGA013936, BGIOSGA020512, BGIOSGA025540,
BGIOSGA027421, BGIOSGA005224, BGIOSGA023685, BGIOSGA028739, BGIOSGA009665, BGIOSGA035225, BGIOSGA014380, BGIOSGA028429, BGIOSGA025686, BGIOSGA027741, BGIOSGA022017, BGIOSGA007834, BGIOSGA033073, BGIOSGA003397, BGIOSGA026594, BGIOSGA012230, BGIOSGA013438, BGIOSGA003361, BGIOSGA031019, BGIOSGA013494, BGIOSGA012013, BGIOSGA028983, BGIOSGA024772, BGIOSGA012891, BGIOSGA001060,
BGIOSGA015877, BGIOSGA035107, BGIOSGA002608, BGIOSGA026504, BGIOSGA017769, BGIOSGA016510, BGIOSGA010353, BGIOSGA033209, BGIOSGA031572, BGIOSGA026013, BGIOSGA009858, BGIOSGA001222, BGIOSGA011787, BGIOSGA006003, BGIOSGA038133, BGIOSGA024375, BGIOSGA000879, BGIOSGA004513, BGIOSGA020777, BGIOSGA040313, BGIOSGA036023, BGIOSGA000961, BGIOSGA016654, BGIOSGA008177, BGIOSGA029515,
BGIOSGA030489, BGIOSGA020438, BGIOSGA017935, BGIOSGA019619, BGIOSGA035340, BGIOSGA018921, BGIOSGA001538, BGIOSGA020485, BGIOSGA001773, BGIOSGA018653, BGIOSGA026059, BGIOSGA004944, BGIOSGA004870, BGIOSGA006992, BGIOSGA011048, BGIOSGA025142, BGIOSGA000803, BGIOSGA017124, BGIOSGA008023, BGIOSGA004173, BGIOSGA029902, BGIOSGA000312, BGIOSGA023845, BGIOSGA028721, BGIOSGA025176,
BGIOSGA003947, BGIOSGA015413, BGIOSGA018710, BGIOSGA030064, BGIOSGA034625, BGIOSGA021498, BGIOSGA038046, BGIOSGA033195, BGIOSGA016645, BGIOSGA038047, BGIOSGA020419, BGIOSGA012036, BGIOSGA015055, BGIOSGA000142, BGIOSGA004235, BGIOSGA015212, BGIOSGA035500, BGIOSGA032870, BGIOSGA035845, BGIOSGA023300, BGIOSGA016480, BGIOSGA032052, BGIOSGA031568, BGIOSGA033671, BGIOSGA037095,
BGIOSGA011219, BGIOSGA012546, BGIOSGA034886, BGIOSGA017824, BGIOSGA005858, BGIOSGA006879, BGIOSGA031100, BGIOSGA031424, BGIOSGA039421, BGIOSGA003989, BGIOSGA033656, BGIOSGA003737, BGIOSGA036622, BGIOSGA016283, BGIOSGA014240, BGIOSGA011417, BGIOSGA011028, BGIOSGA029434, BGIOSGA002878, BGIOSGA039255, BGIOSGA018697, BGIOSGA013586, BGIOSGA021135, BGIOSGA027197, BGIOSGA035680,
BGIOSGA011879, BGIOSGA003191, BGIOSGA024933, BGIOSGA009023, BGIOSGA012774, BGIOSGA024889, BGIOSGA022063, BGIOSGA038646, BGIOSGA035770, BGIOSGA004640, BGIOSGA022622, BGIOSGA005711, BGIOSGA024056, BGIOSGA021163, BGIOSGA007780, BGIOSGA026949, BGIOSGA011347, BGIOSGA032543, BGIOSGA025809, BGIOSGA017940, BGIOSGA023970, BGIOSGA037473, BGIOSGA026051, BGIOSGA035731, BGIOSGA035004,
BGIOSGA033857, BGIOSGA033846, BGIOSGA017215, BGIOSGA034482, BGIOSGA012642, BGIOSGA013582, BGIOSGA038971, BGIOSGA033936, BGIOSGA026931, BGIOSGA038674, BGIOSGA020519, BGIOSGA009923, BGIOSGA023776, BGIOSGA008569, BGIOSGA006261, BGIOSGA003115, BGIOSGA009585, BGIOSGA000614, BGIOSGA021777, BGIOSGA007091, BGIOSGA012593, BGIOSGA027698, BGIOSGA020371, BGIOSGA030291, BGIOSGA001255,
BGIOSGA010371, BGIOSGA012641, BGIOSGA035984, BGIOSGA026739, BGIOSGA027760, BGIOSGA005790, BGIOSGA033486, BGIOSGA001340, BGIOSGA028179, BGIOSGA011320, BGIOSGA032043, BGIOSGA026324, BGIOSGA030458, BGIOSGA018060, BGIOSGA018069, BGIOSGA005085, BGIOSGA004664, BGIOSGA003300, BGIOSGA019536, BGIOSGA007570, BGIOSGA030618, BGIOSGA033561, BGIOSGA031498, BGIOSGA032883, BGIOSGA009719,
BGIOSGA006939, BGIOSGA019105, BGIOSGA001322, BGIOSGA030660, BGIOSGA037867, BGIOSGA019880, BGIOSGA020453, BGIOSGA003067, BGIOSGA031687, BGIOSGA007584, BGIOSGA019683, BGIOSGA024739, BGIOSGA016879, BGIOSGA012696, BGIOSGA016265, BGIOSGA037014, BGIOSGA022023, BGIOSGA040619, BGIOSGA034025, BGIOSGA031559, BGIOSGA020015, BGIOSGA020925, BGIOSGA010804, BGIOSGA011903, BGIOSGA036231,
BGIOSGA018216, BGIOSGA006507, BGIOSGA010613, BGIOSGA016112, BGIOSGA032513, BGIOSGA031603, BGIOSGA040146, BGIOSGA001545, BGIOSGA012996, BGIOSGA017491, BGIOSGA019897, BGIOSGA003999, BGIOSGA004732, BGIOSGA034174, BGIOSGA029592, BGIOSGA027951, BGIOSGA027993, BGIOSGA011887, BGIOSGA016064, BGIOSGA007238, BGIOSGA030172, BGIOSGA018757, BGIOSGA018724, BGIOSGA029195, BGIOSGA022797,
BGIOSGA035883, BGIOSGA027336, BGIOSGA000183, BGIOSGA007317, BGIOSGA005409, BGIOSGA005319, BGIOSGA021971, BGIOSGA037272, BGIOSGA028691, BGIOSGA008350, BGIOSGA036630, BGIOSGA029193, BGIOSGA020970, BGIOSGA027007, BGIOSGA023627, BGIOSGA016852, BGIOSGA009194, BGIOSGA018194, BGIOSGA030050, BGIOSGA031775, BGIOSGA009252, BGIOSGA009171, BGIOSGA011418, BGIOSGA025436, BGIOSGA005120,
BGIOSGA031772, BGIOSGA009722, BGIOSGA004687, BGIOSGA020481, BGIOSGA020654, BGIOSGA004569, BGIOSGA009734, BGIOSGA025046, BGIOSGA012191, BGIOSGA008930, BGIOSGA036762, BGIOSGA008436, BGIOSGA033461, BGIOSGA002865, BGIOSGA014965, BGIOSGA013484, BGIOSGA034925, BGIOSGA035490, BGIOSGA009232, BGIOSGA012292, BGIOSGA030830, BGIOSGA037601, BGIOSGA013399, BGIOSGA016012, BGIOSGA039260,
BGIOSGA020557, BGIOSGA015345, BGIOSGA011982, BGIOSGA027853, BGIOSGA033730, BGIOSGA014029, BGIOSGA012548, BGIOSGA019881, BGIOSGA005948, BGIOSGA004341, BGIOSGA015899, BGIOSGA007961, BGIOSGA021898, BGIOSGA005677, BGIOSGA038738, BGIOSGA005113, BGIOSGA005057, BGIOSGA013737, BGIOSGA006274, BGIOSGA020045, BGIOSGA014299, BGIOSGA003055, BGIOSGA005433, BGIOSGA020065, BGIOSGA031389,
BGIOSGA034292, BGIOSGA005987, BGIOSGA013355, BGIOSGA006671, BGIOSGA032360, BGIOSGA025786, BGIOSGA023995, BGIOSGA025687, BGIOSGA021604, BGIOSGA021033, BGIOSGA007857, BGIOSGA036843, BGIOSGA001046, BGIOSGA017471, BGIOSGA015488, BGIOSGA037731, BGIOSGA020741, BGIOSGA026623, BGIOSGA013249, BGIOSGA029741, BGIOSGA040466, BGIOSGA019504, BGIOSGA021815, BGIOSGA029351, BGIOSGA033220,
BGIOSGA011960, BGIOSGA000719, BGIOSGA030559, BGIOSGA000333, BGIOSGA035377, BGIOSGA014831, BGIOSGA011236, BGIOSGA017277, BGIOSGA017596, BGIOSGA007985, BGIOSGA011999, BGIOSGA007679, BGIOSGA013541, BGIOSGA008267, BGIOSGA027811, BGIOSGA011934, BGIOSGA007486, BGIOSGA037847, BGIOSGA036658, BGIOSGA039613, BGIOSGA018153, BGIOSGA010411, BGIOSGA033303, BGIOSGA010084, BGIOSGA025765,
BGIOSGA038486, BGIOSGA020050, BGIOSGA000035, BGIOSGA010512, BGIOSGA022696, BGIOSGA036655, BGIOSGA017242, BGIOSGA000195, BGIOSGA020837, BGIOSGA024081, BGIOSGA022701, BGIOSGA000580, BGIOSGA016098, BGIOSGA014093, BGIOSGA035819, BGIOSGA003293, BGIOSGA032730, BGIOSGA029646, BGIOSGA005897, BGIOSGA000115, BGIOSGA029559, BGIOSGA033228, BGIOSGA007380, BGIOSGA035065, BGIOSGA010800,
BGIOSGA000739, BGIOSGA039055, BGIOSGA005657, BGIOSGA005879, BGIOSGA017134, BGIOSGA024153, BGIOSGA024003, BGIOSGA014075, BGIOSGA010542, BGIOSGA006941, BGIOSGA023372, BGIOSGA026579, BGIOSGA013860, BGIOSGA029256, BGIOSGA010716, BGIOSGA035119, BGIOSGA016419, BGIOSGA028772, BGIOSGA020634, BGIOSGA019191, BGIOSGA005626, BGIOSGA003053, BGIOSGA026617, BGIOSGA012788, BGIOSGA037367,
BGIOSGA036017, BGIOSGA010733, BGIOSGA002403, BGIOSGA033647, BGIOSGA022604, BGIOSGA039378, BGIOSGA023922, BGIOSGA033994, BGIOSGA025326, BGIOSGA018650, BGIOSGA009780, BGIOSGA008125, BGIOSGA030121, BGIOSGA015935, BGIOSGA033771, BGIOSGA005373, BGIOSGA023869, BGIOSGA009736, BGIOSGA028914, BGIOSGA019713, BGIOSGA001887, BGIOSGA007889, BGIOSGA022357, BGIOSGA016046, BGIOSGA019230,
BGIOSGA019161, BGIOSGA019735, BGIOSGA018140, BGIOSGA023553, BGIOSGA035804, BGIOSGA033224, BGIOSGA010333, BGIOSGA024794, BGIOSGA003514, BGIOSGA015024, BGIOSGA029942, BGIOSGA032164, BGIOSGA011573, BGIOSGA014818, BGIOSGA036203, BGIOSGA002358, BGIOSGA021486, BGIOSGA020241, BGIOSGA031983, BGIOSGA038797, BGIOSGA006772, BGIOSGA027926, BGIOSGA033323, BGIOSGA003468, BGIOSGA036955,
BGIOSGA010949, BGIOSGA012265, BGIOSGA008672, BGIOSGA020771, BGIOSGA000484, BGIOSGA013802, BGIOSGA001220, BGIOSGA020133, BGIOSGA003162, BGIOSGA000456, BGIOSGA031938, BGIOSGA038382, BGIOSGA013064, BGIOSGA011965, BGIOSGA031969, BGIOSGA037954, BGIOSGA000061, BGIOSGA034668, BGIOSGA012078, BGIOSGA017239, BGIOSGA025193, BGIOSGA021199, BGIOSGA012363, BGIOSGA035153, BGIOSGA020329,
BGIOSGA036550, BGIOSGA035413, BGIOSGA031854, BGIOSGA011414, BGIOSGA030689, BGIOSGA026315, BGIOSGA027602, BGIOSGA036428, BGIOSGA017064, BGIOSGA003267, BGIOSGA025661, BGIOSGA023429, BGIOSGA013406, BGIOSGA030835, BGIOSGA025499, BGIOSGA016840, BGIOSGA026624, BGIOSGA013577, BGIOSGA030305, BGIOSGA020344, BGIOSGA003198, BGIOSGA010672, BGIOSGA032910, BGIOSGA002802, BGIOSGA013939,
BGIOSGA021659, BGIOSGA031761, BGIOSGA021370, BGIOSGA006476, BGIOSGA024160, BGIOSGA015902, BGIOSGA040012, BGIOSGA005635, BGIOSGA011892, BGIOSGA029773, BGIOSGA029302, BGIOSGA028862, BGIOSGA014568, BGIOSGA025868, BGIOSGA035861, BGIOSGA022707, BGIOSGA002687, BGIOSGA017447, BGIOSGA001746, BGIOSGA027100, BGIOSGA018975, BGIOSGA004055, BGIOSGA028034, BGIOSGA012835, BGIOSGA009555,
BGIOSGA014085, BGIOSGA020304, BGIOSGA016807, BGIOSGA017056, BGIOSGA016144, BGIOSGA027651, BGIOSGA032539, BGIOSGA003473, BGIOSGA030867, BGIOSGA025531, BGIOSGA010459, BGIOSGA006172, BGIOSGA000343, BGIOSGA025798, BGIOSGA026335, BGIOSGA016543, BGIOSGA006640, BGIOSGA024864, BGIOSGA006942, BGIOSGA040064, BGIOSGA034662, BGIOSGA033626, BGIOSGA031612, BGIOSGA008129, BGIOSGA014279,
BGIOSGA000527, BGIOSGA032665, BGIOSGA037175, BGIOSGA002061, BGIOSGA018829, BGIOSGA035676, BGIOSGA002826, BGIOSGA020358, BGIOSGA004184, BGIOSGA005314, BGIOSGA028503, BGIOSGA000404, BGIOSGA013378, BGIOSGA018364, BGIOSGA038324, BGIOSGA013826, BGIOSGA014740, BGIOSGA015471, BGIOSGA004363, BGIOSGA037733, BGIOSGA031119, BGIOSGA006965, BGIOSGA022972, BGIOSGA038494, BGIOSGA020383,
BGIOSGA037852, BGIOSGA018792, BGIOSGA001467, BGIOSGA027321, BGIOSGA010754, BGIOSGA027788, BGIOSGA014802, BGIOSGA013709, BGIOSGA026603, BGIOSGA022009, BGIOSGA006407, BGIOSGA000547, BGIOSGA026979, BGIOSGA027162, BGIOSGA025512, BGIOSGA022813, BGIOSGA025741, BGIOSGA015862, BGIOSGA029584, BGIOSGA014998, BGIOSGA012451, BGIOSGA005476, BGIOSGA001414, BGIOSGA034947, BGIOSGA005065,
BGIOSGA030640, BGIOSGA023272, BGIOSGA029607, BGIOSGA001317, BGIOSGA029703, BGIOSGA025172, BGIOSGA023537, BGIOSGA021651, BGIOSGA037888, BGIOSGA012780, BGIOSGA017807, BGIOSGA020373, BGIOSGA032970, BGIOSGA040651, BGIOSGA027957, BGIOSGA027254, BGIOSGA016038, BGIOSGA034718, BGIOSGA023336, BGIOSGA031363, BGIOSGA024502, BGIOSGA009968, BGIOSGA008776, BGIOSGA028142, BGIOSGA013793,
BGIOSGA002079, BGIOSGA006849, BGIOSGA023880, BGIOSGA033746, BGIOSGA020893, BGIOSGA021378, BGIOSGA014235, BGIOSGA023277, BGIOSGA006196, BGIOSGA017031, BGIOSGA026122, BGIOSGA025213, BGIOSGA014557, BGIOSGA030356, BGIOSGA027817, BGIOSGA026083, BGIOSGA032441, BGIOSGA007926, BGIOSGA025909, BGIOSGA035606, BGIOSGA025006, BGIOSGA021325, BGIOSGA009873, BGIOSGA011690, BGIOSGA003209,
BGIOSGA009412, BGIOSGA018043, BGIOSGA027862, BGIOSGA031660, BGIOSGA025904, BGIOSGA031577, BGIOSGA006035, BGIOSGA006974, BGIOSGA036163, BGIOSGA037790, BGIOSGA006752, BGIOSGA009509, BGIOSGA029777, BGIOSGA018412, BGIOSGA014887, BGIOSGA029401, BGIOSGA014873, BGIOSGA018162, BGIOSGA025103, BGIOSGA011505, BGIOSGA010539, BGIOSGA007087, BGIOSGA012922, BGIOSGA005542, BGIOSGA028310,
BGIOSGA006789, BGIOSGA000185, BGIOSGA021309, BGIOSGA037582, BGIOSGA003247, BGIOSGA024587, BGIOSGA022943, BGIOSGA016586, BGIOSGA006788, BGIOSGA023790, BGIOSGA015297, BGIOSGA019210, BGIOSGA034628, BGIOSGA019460, BGIOSGA003211, BGIOSGA027558, BGIOSGA029770, BGIOSGA023067, BGIOSGA026077, BGIOSGA018703, BGIOSGA026081, BGIOSGA012612, BGIOSGA011894, BGIOSGA028661, BGIOSGA018357,
BGIOSGA012339, BGIOSGA019558, BGIOSGA036033, BGIOSGA023437, BGIOSGA026611, BGIOSGA011558, BGIOSGA030049, BGIOSGA026503, BGIOSGA014057, BGIOSGA005882, BGIOSGA032884, BGIOSGA020219, BGIOSGA038957, BGIOSGA031623, BGIOSGA033473, BGIOSGA024706, BGIOSGA000827, BGIOSGA000163, BGIOSGA011170, BGIOSGA005822, BGIOSGA010980, BGIOSGA004760, BGIOSGA036596, BGIOSGA008286, BGIOSGA019302,
BGIOSGA023963, BGIOSGA016845, BGIOSGA027414, BGIOSGA008384, BGIOSGA015793, BGIOSGA008826, BGIOSGA024061, BGIOSGA025265, BGIOSGA021271, BGIOSGA025517, BGIOSGA001952, BGIOSGA031207, BGIOSGA028681, BGIOSGA011357, BGIOSGA035665, BGIOSGA024741, BGIOSGA010920, BGIOSGA014492, BGIOSGA026267, BGIOSGA006814, BGIOSGA023203, BGIOSGA023709, BGIOSGA032613, BGIOSGA014584, BGIOSGA002048,
BGIOSGA024558, BGIOSGA024113, BGIOSGA001500, BGIOSGA027991, BGIOSGA003682, BGIOSGA010645, BGIOSGA017011, BGIOSGA009785, BGIOSGA012300, BGIOSGA012947, BGIOSGA005666, BGIOSGA025338, BGIOSGA032562, BGIOSGA019471, BGIOSGA027001, BGIOSGA040237, BGIOSGA007872, BGIOSGA023305, BGIOSGA033769, BGIOSGA036960, BGIOSGA015957, BGIOSGA005191, BGIOSGA003269, BGIOSGA015552, BGIOSGA024765,
BGIOSGA031373, BGIOSGA030781, BGIOSGA016099, BGIOSGA023817, BGIOSGA006436, BGIOSGA029176, BGIOSGA036532, BGIOSGA009964, BGIOSGA017435, BGIOSGA037240, BGIOSGA023198, BGIOSGA006761, BGIOSGA029927, BGIOSGA012400, BGIOSGA029019, BGIOSGA036873, BGIOSGA013954, BGIOSGA001481, BGIOSGA016539, BGIOSGA017122, BGIOSGA001729, BGIOSGA009792, BGIOSGA015043, BGIOSGA014255, BGIOSGA015881,
BGIOSGA031782, BGIOSGA005207, BGIOSGA031818, BGIOSGA003767, BGIOSGA004083, BGIOSGA013978, BGIOSGA037855, BGIOSGA017853, BGIOSGA009701, BGIOSGA021958, BGIOSGA026697, BGIOSGA005574, BGIOSGA018860, BGIOSGA031097, BGIOSGA024013, BGIOSGA031891, BGIOSGA021159, BGIOSGA014805, BGIOSGA021959, BGIOSGA013447, BGIOSGA016432, BGIOSGA016451, BGIOSGA011549, BGIOSGA005369, BGIOSGA025136,
BGIOSGA000431, BGIOSGA018605, BGIOSGA035268, BGIOSGA007836, BGIOSGA012367, BGIOSGA021550, BGIOSGA022380, BGIOSGA008392, BGIOSGA025217, BGIOSGA026208, BGIOSGA008613, BGIOSGA022547, BGIOSGA028831, BGIOSGA012103, BGIOSGA006628, BGIOSGA006368, BGIOSGA028210, BGIOSGA006707, BGIOSGA017553, BGIOSGA033926, BGIOSGA030417, BGIOSGA011598, BGIOSGA010193, BGIOSGA037425, BGIOSGA000643,
BGIOSGA013122, BGIOSGA022624, BGIOSGA003764, BGIOSGA003635, BGIOSGA026082, BGIOSGA037825, BGIOSGA017917, BGIOSGA006383, BGIOSGA008874, BGIOSGA003291, BGIOSGA019487, BGIOSGA037742, BGIOSGA037956, BGIOSGA005518, BGIOSGA013335, BGIOSGA029130, BGIOSGA000751, BGIOSGA003094, BGIOSGA023265, BGIOSGA031837, BGIOSGA013288, BGIOSGA025057, BGIOSGA001828, BGIOSGA014081, BGIOSGA018100,
BGIOSGA023242, BGIOSGA036241, BGIOSGA028559, BGIOSGA000998, BGIOSGA001080, BGIOSGA021622, BGIOSGA020340, BGIOSGA025354, BGIOSGA026489, BGIOSGA034869, BGIOSGA019363, BGIOSGA023829, BGIOSGA020277, BGIOSGA017942, BGIOSGA006501, BGIOSGA034815, BGIOSGA034485, BGIOSGA026527, BGIOSGA018331, BGIOSGA006561, BGIOSGA012850, BGIOSGA030389, BGIOSGA001907, BGIOSGA020895, BGIOSGA007061,
BGIOSGA000562, BGIOSGA025337, BGIOSGA019455, BGIOSGA019678, BGIOSGA005533, BGIOSGA021754, BGIOSGA031147, BGIOSGA020638, BGIOSGA012750, BGIOSGA022413, BGIOSGA023994, BGIOSGA039169, BGIOSGA002186, BGIOSGA005481, BGIOSGA009215, BGIOSGA035817, BGIOSGA023544, BGIOSGA020106, BGIOSGA008406, BGIOSGA007028, BGIOSGA029500, BGIOSGA021054, BGIOSGA030508, BGIOSGA034031, BGIOSGA039012,
BGIOSGA037264, BGIOSGA027803, BGIOSGA022187, BGIOSGA019257, BGIOSGA007001, BGIOSGA020757, BGIOSGA025787, BGIOSGA025595, BGIOSGA017035, BGIOSGA035884, BGIOSGA038907, BGIOSGA028442, BGIOSGA027818, BGIOSGA018682, BGIOSGA013816, BGIOSGA037445, BGIOSGA020680, BGIOSGA029270, BGIOSGA008157, BGIOSGA021342, BGIOSGA004871, BGIOSGA030878, BGIOSGA008210, BGIOSGA007426, BGIOSGA034811,
BGIOSGA039944, BGIOSGA022715, BGIOSGA028416, BGIOSGA011137, BGIOSGA000373, BGIOSGA024441, BGIOSGA010134, BGIOSGA000823, BGIOSGA004230, BGIOSGA018693, BGIOSGA025570, BGIOSGA023591, BGIOSGA017486, BGIOSGA002884, BGIOSGA012272, BGIOSGA015562, BGIOSGA005179, BGIOSGA003996, BGIOSGA022978, BGIOSGA028494, BGIOSGA037752, BGIOSGA023405, BGIOSGA023920, BGIOSGA030366, BGIOSGA034282,
BGIOSGA007966, BGIOSGA017529, BGIOSGA025301, BGIOSGA002915, BGIOSGA016391, BGIOSGA002941, BGIOSGA003513, BGIOSGA010208, BGIOSGA015715, BGIOSGA012614, BGIOSGA029087, BGIOSGA013974, BGIOSGA023886, BGIOSGA001916, BGIOSGA004200, BGIOSGA023035, BGIOSGA003498, BGIOSGA010482, BGIOSGA007637, BGIOSGA018934, BGIOSGA033741, BGIOSGA018776, BGIOSGA007403, BGIOSGA030544, BGIOSGA017472,
BGIOSGA023174, BGIOSGA020335, BGIOSGA019643, BGIOSGA021978, BGIOSGA014334, BGIOSGA019867, BGIOSGA007216, BGIOSGA014742, BGIOSGA031162, BGIOSGA023039, BGIOSGA012826, BGIOSGA023359, BGIOSGA013549, BGIOSGA010040, BGIOSGA038032, BGIOSGA040668, BGIOSGA037552, BGIOSGA018775, BGIOSGA011914, BGIOSGA007908, BGIOSGA004183, BGIOSGA018736, BGIOSGA007650, BGIOSGA013117, BGIOSGA016224,
BGIOSGA013728, BGIOSGA000475, BGIOSGA039074, BGIOSGA008890, BGIOSGA018772, BGIOSGA010730, BGIOSGA027985, BGIOSGA010511, BGIOSGA009592, BGIOSGA014755, BGIOSGA011702, BGIOSGA018190, BGIOSGA025382, BGIOSGA017258, BGIOSGA001160, BGIOSGA013627, BGIOSGA019216, BGIOSGA030895, BGIOSGA010304, BGIOSGA016997, BGIOSGA013856, BGIOSGA015065, BGIOSGA013759, BGIOSGA004777, BGIOSGA000420,
BGIOSGA024979, BGIOSGA009014, BGIOSGA019895, BGIOSGA028487, BGIOSGA030134, BGIOSGA002661, BGIOSGA028980, BGIOSGA038206, BGIOSGA024985, BGIOSGA032091, BGIOSGA026588, BGIOSGA004110, BGIOSGA033085, BGIOSGA032745, BGIOSGA018690, BGIOSGA035106, BGIOSGA011561, BGIOSGA026818, BGIOSGA003902, BGIOSGA027276, BGIOSGA037477, BGIOSGA016344, BGIOSGA034345, BGIOSGA005075, BGIOSGA009078,
BGIOSGA019103, BGIOSGA031263, BGIOSGA031754, BGIOSGA014209, BGIOSGA011780, BGIOSGA012122, BGIOSGA013100, BGIOSGA013611, BGIOSGA016703, BGIOSGA036108, BGIOSGA037198, BGIOSGA001249, BGIOSGA027118, BGIOSGA015088, BGIOSGA007387, BGIOSGA035825, BGIOSGA030375, BGIOSGA010105, BGIOSGA030839, BGIOSGA035715, BGIOSGA023867, BGIOSGA034983, BGIOSGA022751, BGIOSGA004085, BGIOSGA019348,
BGIOSGA000107, BGIOSGA032727, BGIOSGA014735, BGIOSGA040680, BGIOSGA001146, BGIOSGA033283, BGIOSGA028528, BGIOSGA014923, BGIOSGA006929, BGIOSGA033090, BGIOSGA031035, BGIOSGA009932, BGIOSGA026362, BGIOSGA031368, BGIOSGA033438, BGIOSGA023483, BGIOSGA012083, BGIOSGA030249, BGIOSGA035487, BGIOSGA031025, BGIOSGA024636, BGIOSGA001805, BGIOSGA000980, BGIOSGA038165, BGIOSGA020560,
BGIOSGA034911, BGIOSGA030469, BGIOSGA000899, BGIOSGA019208, BGIOSGA026248, BGIOSGA026121, BGIOSGA011662, BGIOSGA026870, BGIOSGA019284, BGIOSGA032642, BGIOSGA035982, BGIOSGA034447, BGIOSGA010165, BGIOSGA022681, BGIOSGA022529, BGIOSGA029977, BGIOSGA026211, BGIOSGA005660, BGIOSGA018808, BGIOSGA027623, BGIOSGA028553, BGIOSGA027530, BGIOSGA008831, BGIOSGA033144, BGIOSGA031239,
BGIOSGA011233, BGIOSGA006135, BGIOSGA026221, BGIOSGA027954, BGIOSGA029983, BGIOSGA009448, BGIOSGA004545, BGIOSGA020084, BGIOSGA014770, BGIOSGA036671, BGIOSGA028300, BGIOSGA033490, BGIOSGA015934, BGIOSGA035938, BGIOSGA002777, BGIOSGA001728, BGIOSGA034534, BGIOSGA015386, BGIOSGA004104, BGIOSGA004924, BGIOSGA034240, BGIOSGA012227, BGIOSGA008140, BGIOSGA037352, BGIOSGA026825,
BGIOSGA011591, BGIOSGA016895, BGIOSGA019505, BGIOSGA004296, BGIOSGA008411, BGIOSGA037413, BGIOSGA014868, BGIOSGA011745, BGIOSGA012287, BGIOSGA003918, BGIOSGA006920, BGIOSGA007920, BGIOSGA000618, BGIOSGA016644, BGIOSGA032885, BGIOSGA024074, BGIOSGA001640, BGIOSGA013154, BGIOSGA036339, BGIOSGA039554, BGIOSGA025238, BGIOSGA023888, BGIOSGA027761, BGIOSGA028440, BGIOSGA018384,
BGIOSGA000022, BGIOSGA020306, BGIOSGA037539, BGIOSGA008756, BGIOSGA021974, BGIOSGA038415, BGIOSGA029597, BGIOSGA039165, BGIOSGA009984, BGIOSGA022553, BGIOSGA032501, BGIOSGA029389, BGIOSGA028723, BGIOSGA017590, BGIOSGA028894, BGIOSGA036703, BGIOSGA033740, BGIOSGA008434, BGIOSGA006273, BGIOSGA022511, BGIOSGA034401, BGIOSGA013843, BGIOSGA039737, BGIOSGA019020, BGIOSGA002210,
BGIOSGA029295, BGIOSGA016457, BGIOSGA011533, BGIOSGA022632, BGIOSGA028152, BGIOSGA006691, BGIOSGA015048, BGIOSGA005484, BGIOSGA012205, BGIOSGA035009, BGIOSGA002089, BGIOSGA007188, BGIOSGA012676, BGIOSGA018883, BGIOSGA005230, BGIOSGA031549, BGIOSGA012868, BGIOSGA034214, BGIOSGA025199, BGIOSGA005561, BGIOSGA009288, BGIOSGA035527, BGIOSGA010760, BGIOSGA017171, BGIOSGA035751,
BGIOSGA022161, BGIOSGA020163, BGIOSGA010423, BGIOSGA031141, BGIOSGA000461, BGIOSGA011726, BGIOSGA038276, BGIOSGA015602, BGIOSGA027906, BGIOSGA031305, BGIOSGA032330, BGIOSGA000937, BGIOSGA000867, BGIOSGA037008, BGIOSGA034324, BGIOSGA019689, BGIOSGA016497, BGIOSGA011703, BGIOSGA031992, BGIOSGA021858, BGIOSGA038940, BGIOSGA026689, BGIOSGA017407, BGIOSGA017061, BGIOSGA010149,
BGIOSGA038146, BGIOSGA006863, BGIOSGA008825, BGIOSGA031622, BGIOSGA038107, BGIOSGA027148, BGIOSGA003382, BGIOSGA006997, BGIOSGA003036, BGIOSGA012962, BGIOSGA033277, BGIOSGA036790, BGIOSGA018036, BGIOSGA026961, BGIOSGA030411, BGIOSGA037170, BGIOSGA007313, BGIOSGA019314, BGIOSGA018823, BGIOSGA018979, BGIOSGA001150, BGIOSGA013243, BGIOSGA016805, BGIOSGA035287, BGIOSGA016418,
BGIOSGA024070, BGIOSGA000445, BGIOSGA004311, BGIOSGA030169, BGIOSGA023542, BGIOSGA023945, BGIOSGA011490, BGIOSGA009204, BGIOSGA014197, BGIOSGA033933, BGIOSGA009284, BGIOSGA007488, BGIOSGA004872, BGIOSGA026959, BGIOSGA009092, BGIOSGA021125, BGIOSGA024128, BGIOSGA023493, BGIOSGA013884, BGIOSGA033770, BGIOSGA025792, BGIOSGA012830, BGIOSGA035514, BGIOSGA025063, BGIOSGA040468,
BGIOSGA030972, BGIOSGA001226, BGIOSGA006860, BGIOSGA016461, BGIOSGA004894, BGIOSGA006962, BGIOSGA007827, BGIOSGA030742, BGIOSGA003244, BGIOSGA030185, BGIOSGA004445, BGIOSGA011798, BGIOSGA007682, BGIOSGA034801, BGIOSGA009683, BGIOSGA023497, BGIOSGA018155, BGIOSGA004479, BGIOSGA031047, BGIOSGA008696, BGIOSGA035256, BGIOSGA001373, BGIOSGA013862, BGIOSGA033257, BGIOSGA035567,
BGIOSGA023433, BGIOSGA006237, BGIOSGA000392, BGIOSGA008587, BGIOSGA002462, BGIOSGA002519, BGIOSGA004421, BGIOSGA027484, BGIOSGA019679, BGIOSGA027847, BGIOSGA040555, BGIOSGA040601, BGIOSGA031538, BGIOSGA026257, BGIOSGA011786, BGIOSGA035362, BGIOSGA020706, BGIOSGA031865, BGIOSGA040000, BGIOSGA000978, BGIOSGA000109, BGIOSGA030114, BGIOSGA020912, BGIOSGA006075, BGIOSGA027561
